Target: Tctn1
Organism: Mus musculus (translated from human by orthology)
Evidence: text mining, prediction, high-throughput screens or automatic expansion of pathway diagrams; not curated as such by hand
Identifier: Q8BZ64
Protein name: Tectonic-1

Text-mined or predicted regulation:
1. Transcription factors without a cited paper, each regulates transcription of Tctn1: E2f4, Ets1, Foxp1, Hnf4a, Znf263 [PAZAR, DoRothEA confidence D]; Hoxa9, Mef2a, Rbpj, Tbx21, Terf1 [ReMap, DoRothEA confidence D]; Runx3 [HOCOMOCO, ReMap, DoRothEA confidence C]